Organism: Oryza sativa Kitaake
Source: MapMan bin assignment (PLAZA 5.0)

Regulator (1):
OsKitaake05g158600

Co-regulator (1):
OsKitaake03g234800

BHLH-Ib-class regulator (1):
OsKitaake01g475000

MapMan bin: Nutrient uptake > metal homeostasis > copper > regulation
Identifier: 25.4.3.1
Parent bin: Nutrient uptake > metal homeostasis > copper
Child terms with annotated genes: Nutrient uptake > metal homeostasis > copper > regulation > copper homeostasis regulator (SPL7) (1); Nutrient uptake > metal homeostasis > copper > regulation > copper homeostasis co-regulator (KIN17) (1); Nutrient uptake > metal homeostasis > copper > regulation > bHLH-Ib-class iron/copper homeostasis regulator (1)
